Organism: Rattus norvegicus (translated from human by orthology)

Regulation collected from pathway and interaction resources:
A0A0G2JZF4 activates [this gene product] [CellCall, CellTalkDB, Cui2007, Fantom5, HPRD, NetPath, Ramilowski2015, STRING, SignaLink3, Wang, connectomeDB2020, iTALK; PMID 12138115, 19038973, 23331499]
A6KCA8 activates [this gene product] [CellCall, CellTalkDB, EMBRACE, Fantom5, HPMR, HPRD, Ramilowski2015, Wang, connectomeDB2020, iTALK; PMID 91476519147651, 9147651]
A6IB96 activates [this gene product] [CellCall, CellTalkDB, EMBRACE, Fantom5, HPRD, NetPath, Ramilowski2015, Wang, connectomeDB2020, iTALK; PMID 15705594]
Wnt5a activates [this gene product] [CellCall, CellChatDB, CellTalkDB, Wang; PMID 27402827]
Signalling regulators without a cited paper, each activates [this gene product]: A6HJT0, A6HJT1, A6IE62, A6J2U6, A6JVW3, Wnt10b, Wnt2b, Wnt3a, Wnt4, Wnt6, Wnt7b, Wnt8b, Wnt9a [Wang]; A6I6F2, Wnt5b [CellCall, CellChatDB, Wang]; A6J6R2, A6JRM7, Ryk [CellChatDB-cofactors]
Signalling regulators without a cited paper, each inhibits [this gene product]: A6IW39, A6JHB1, Sfrp2, Sfrp4 [Wang]; Znrf3 [KEGG-MEDICUS]
Binding partners, no direction known: Mdfi [HPRD, SPIKE; PMID 16189514, 16713569]

Target: Fzd9
Identifier: Q8K4C8
Protein name: Frizzled-9